L-arginine biosynthesis in Thermaerobacillus caldiproteolyticus

Class: Amino-acid biosynthesis. Proteins placed by automatic annotation (unreviewed entries).

Sub-pathway: N(2)-acetyl-L-ornithine from L-glutamate
Step 1 of 4: amino-acid N-acetyltransferase (EC 2.3.1.1); glutamate N-acetyltransferase (EC 2.3.1.35). Genes: argJ (HNR31_001679, A0A7V9Z6E2)
  L-glutamate + acetyl-CoA = N-acetyl-L-glutamate + CoA + H(+) [RHEA:24292]
  N(2)-acetyl-L-ornithine + L-glutamate = N-acetyl-L-glutamate + L-ornithine [RHEA:15349]
Step 2 of 4: acetylglutamate kinase (EC 2.7.2.8). Genes: argB (HNR31_001680, A0A7V9Z6H6)
  N-acetyl-L-glutamate + ATP = N-acetyl-L-glutamyl 5-phosphate + ADP [RHEA:14629]
Step 3 of 4: N-acetyl-gamma-glutamyl-phosphate reductase (EC 1.2.1.38). Genes: argC (HNR31_001678, A0A7V9Z6D8)
  N-acetyl-L-glutamate 5-semialdehyde + phosphate + NADP(+) = N-acetyl-L-glutamyl 5-phosphate + NADPH + H(+) [RHEA:21588]
Step 4 of 4: acetylornithine transaminase (EC 2.6.1.11). Genes: argD (HNR31_001681, A0A7V9Z6F3)
  N(2)-acetyl-L-ornithine + 2-oxoglutarate = N-acetyl-L-glutamate 5-semialdehyde + L-glutamate [RHEA:18049]

Sub-pathway: carbamoyl phosphate from bicarbonate
Step 1 of 1: carbamoyl-phosphate synthase (glutamine-hydrolyzing) (EC 6.3.5.5). Genes: carA (HNR31_000828, A0A7W0BXI8), carA (HNR31_001682, A0A7W0BXU2)
  hydrogencarbonate + L-glutamine + 2 ATP + H2O = carbamoyl phosphate + L-glutamate + 2 ADP + phosphate + 2 H(+) [RHEA:18633]
  L-glutamine + H2O = L-glutamate + NH4(+) [RHEA:15889]
Step 1 of 1: carbamoyl-phosphate synthase (glutamine-hydrolyzing) (EC 6.3.5.5); carbamoyl-phosphate synthase (ammonia) (EC 6.3.4.16). Genes: carB (HNR31_000827, A0A7V9Z4V6), carB (HNR31_001683, A0A7V9Z6E5)
  hydrogencarbonate + L-glutamine + 2 ATP + H2O = carbamoyl phosphate + L-glutamate + 2 ADP + phosphate + 2 H(+) [RHEA:18633]
  hydrogencarbonate + NH4(+) + 2 ATP = carbamoyl phosphate + 2 ADP + phosphate + 2 H(+) [RHEA:18029]

Sub-pathway: L-arginine from L-ornithine and carbamoyl phosphate
Step 2 of 3: argininosuccinate synthase (EC 6.3.4.5). Genes: argG (HNR31_000561, A0A7V9Z4D8)
  L-citrulline + L-aspartate + ATP = 2-(N(omega)-L-arginino)succinate + AMP + diphosphate + H(+) [RHEA:10932]
Step 3 of 3: argininosuccinate lyase (EC 4.3.2.1). Genes: argH (HNR31_000560, A0A7V9Z4G9)
  2-(N(omega)-L-arginino)succinate = fumarate + L-arginine [RHEA:24020]

Not placed at a step:
Other members. Genes: argR (HNR31_000163, A0A7W0BWH4)
